Redox homeostasis > enzymatic reactive oxygen scavenging > glutathione peroxidase
Musa acuminata, MapMan bin assignment (PLAZA 5.0)

Identifier: 10.2.3
Parent bin: Redox homeostasis > enzymatic reactive oxygen scavenging

Genes assigned to this bin (8):
Ma04_g32820, Ma05_g07650, Ma05_g16920, Ma05_g26600, Ma07_g16210, Ma08_g11160, Ma09_g07640, Ma11_g03790
